Organism: Micromonas commoda
Source: MapMan bin assignment (PLAZA 5.0)

Genes assigned to this bin (1):
- MCO03G303

MapMan bin: Nucleotide metabolism > purines > GMP biosynthesis > IMP dehydrogenase (IMPDH)
Identifier: 6.1.2.2
Parent bin: Nucleotide metabolism > purines > GMP biosynthesis
